Organism: Lotus japonicus
Source: MapMan bin assignment (PLAZA 5.0)

Genes assigned to this bin (1):
- Lj4g0014107

MapMan bin: Lipid metabolism > glycerolipid biosynthesis > triacylglycerol > acyl-CoA:diacylglycerol acyltransferase activities > cytosolic acyl-CoA:diacylglycerol acyltransferase (DGAT3)
Identifier: 5.2.3.1.3
Parent bin: Lipid metabolism > glycerolipid biosynthesis > triacylglycerol > acyl-CoA:diacylglycerol acyltransferase activities
